A KEGG organism pathway
Organism: Musicola paradisiaca (Prokaryotes > Bacteria > Enterobacteria > Musicola)
The steps and any description are KEGG's general ones. This genome's genes are matched to them by orthology.

## Reaction sequence 1
1. D-Fructose 6-phosphate => D-Glucosamine 6-phosphate. L-Glutamine + D-Fructose 6-phosphate <=> L-Glutamate + D-Glucosamine 6-phosphate (R00768, EC 2.6.1.16). Catalysed by glutamine---fructose-6-phosphate transaminase (isomerizing): Dd703_3998.
2. D-Glucosamine 6-phosphate <=> alpha-D-Glucosamine 1-phosphate. alpha-D-Glucosamine 1-phosphate <=> D-Glucosamine 6-phosphate (R02060, EC 5.4.2.10). Catalysed by phosphoglucosamine mutase: Dd703_3350.
3. alpha-D-Glucosamine 1-phosphate => N-Acetyl-alpha-D-glucosamine 1-phosphate. Acetyl-CoA + alpha-D-Glucosamine 1-phosphate <=> CoA + N-Acetyl-alpha-D-glucosamine 1-phosphate (R05332, EC 2.3.1.157). Catalysed by bifunctional UDP-N-acetylglucosamine pyrophosphorylase / glucosamine-1-phosphate N-acetyltransferase: Dd703_3997.
4. N-Acetyl-alpha-D-glucosamine 1-phosphate => UDP-N-acetyl-alpha-D-glucosamine. UTP + N-Acetyl-alpha-D-glucosamine 1-phosphate <=> Diphosphate + UDP-N-acetyl-alpha-D-glucosamine (R00416, EC 2.7.7.23). Catalysed by bifunctional UDP-N-acetylglucosamine pyrophosphorylase / glucosamine-1-phosphate N-acetyltransferase: Dd703_3997.
5. UDP-N-acetyl-alpha-D-glucosamine => UDP-N-acetyl-3-(1-carboxyvinyl)-D-glucosamine. Phosphoenolpyruvate + UDP-N-acetyl-alpha-D-glucosamine <=> UDP-N-acetyl-3-(1-carboxyvinyl)-D-glucosamine + Orthophosphate (R00660, EC 2.5.1.7). Catalysed by UDP-N-acetylglucosamine 1-carboxyvinyltransferase: Dd703_3644.
6. UDP-N-acetyl-3-(1-carboxyvinyl)-D-glucosamine => UDP-N-acetylmuramate. UDP-N-acetylmuramate + NAD+ <=> UDP-N-acetyl-3-(1-carboxyvinyl)-D-glucosamine + NADH + H+ (R03191, EC 1.3.1.98). Catalysed by UDP-N-acetylmuramate dehydrogenase: Dd703_3741. Alternatively: UDP-N-acetylmuramate + NADP+ <=> UDP-N-acetyl-3-(1-carboxyvinyl)-D-glucosamine + NADPH + H+ (R03192, EC 1.3.1.98). Catalysed by UDP-N-acetylmuramate dehydrogenase: Dd703_3741.

## Reaction sequence 2
1. alpha-D-Glucose => alpha-D-Glucose 6-phosphate. ATP + alpha-D-Glucose <=> ADP + alpha-D-Glucose 6-phosphate (R01786, EC 2.7.1.2). Catalysed by glucokinase: Dd703_0024.
2. alpha-D-Glucose 6-phosphate <=> D-Glucose 1-phosphate. D-Glucose 1-phosphate <=> alpha-D-Glucose 6-phosphate (R00959, EC 5.4.2.2). Catalysed by phosphoglucomutase: Dd703_1123.
3. D-Glucose 1-phosphate <=> UDP-glucose. UTP + D-Glucose 1-phosphate <=> Diphosphate + UDP-glucose (R00289, EC 2.7.7.9). Catalysed by UTP--glucose-1-phosphate uridylyltransferase: Dd703_1203, Dd703_1958.

## Reaction sequence 3
1. D-Fructose 6-phosphate <=> D-Mannose 6-phosphate. D-Mannose 6-phosphate <=> D-Fructose 6-phosphate (R00772, EC 5.3.1.8). Catalysed by mannose-6-phosphate isomerase: Dd703_1902; mannose-1-phosphate guanylyltransferase / mannose-6-phosphate isomerase: Dd703_3281.
2. D-Mannose 6-phosphate <=> D-Mannose 1-phosphate (R01818, EC 5.4.2.8). Catalysed by phosphomannomutase: Dd703_3280.
3. D-Mannose 1-phosphate <=> GDP-mannose. GTP + D-Mannose 1-phosphate <=> Diphosphate + GDP-mannose (R00885, EC 2.7.7.13). Catalysed by mannose-1-phosphate guanylyltransferase / mannose-6-phosphate isomerase: Dd703_3281.

## Reaction sequence 4
1. alpha-D-Galactose => alpha-D-Galactose 1-phosphate. ATP + alpha-D-Galactose <=> ADP + alpha-D-Galactose 1-phosphate (R01092, EC 2.7.1.6). Catalysed by galactokinase: Dd703_1171.
2. alpha-D-Galactose 1-phosphate <=> UDP-alpha-D-galactose. UDP-glucose + alpha-D-Galactose 1-phosphate <=> D-Glucose 1-phosphate + UDP-alpha-D-galactose (R00955, EC 2.7.7.12). Catalysed by UDPglucose--hexose-1-phosphate uridylyltransferase: Dd703_1172.

## Reaction sequence 5
1. UDP-glucose => UDP-glucuronate. UDP-glucose + H2O + 2 NAD+ <=> UDP-glucuronate + 2 NADH + 2 H+ (R00286, EC 1.1.1.22). Catalysed by UDPglucose 6-dehydrogenase: Dd703_1202, Dd703_2679.
2. UDP-glucuronate <=> UDP-D-galacturonate (R01385, EC 5.1.3.6). Catalysed by UDP-glucuronate 4-epimerase: Dd703_1201.

## Reaction sequence 6
1. UDP-glucose <=> UDP-alpha-D-galactose (R00291, EC 5.1.3.2). Catalysed by UDP-glucose 4-epimerase: Dd703_1173.
2. UDP-alpha-D-galactose <=> UDP-alpha-D-galactofuranose (R00505, EC 5.4.99.9). Catalysed by UDP-galactopyranose mutase: Dd703_1556.

## Further reactions
  1,6-Anhydro-N-acetyl-beta-muramate => N-Acetylmuramic acid 6-phosphate. ATP + 1,6-Anhydro-N-acetyl-beta-muramate + H2O <=> ADP + N-Acetylmuramic acid 6-phosphate (R12755, EC 2.7.1.170). Catalysed by anhydro-N-acetylmuramic acid kinase: Dd703_1691.
  UDP-glucuronate => UDP-D-xylose. UDP-glucuronate <=> UDP-D-xylose + CO2 (R01384, EC 4.1.1.35). Catalysed by UDP-glucuronate decarboxylase: Dd703_2685.
  N-Acetyl-D-glucosamine => N-Acetyl-D-glucosamine 6-phosphate. ATP + N-Acetyl-D-glucosamine <=> ADP + N-Acetyl-D-glucosamine 6-phosphate (R01201, EC 2.7.1.59). Catalysed by N-acetylglucosamine kinase: Dd703_1621.
  D-Glucosamine 6-phosphate => D-Fructose 6-phosphate. D-Glucosamine 6-phosphate + H2O <=> D-Fructose 6-phosphate + Ammonia (R00765, EC 3.5.99.6). Catalysed by glucosamine-6-phosphate deaminase: Dd703_1114.
  UDP-N-acetyl-alpha-D-glucosamine <=> UDP-N-acetyl-D-mannosamine (R00420, EC 5.1.3.14). Catalysed by UDP-N-acetylglucosamine 2-epimerase (non-hydrolysing): Dd703_0205.
  N-Acetyl-D-glucosamine 6-phosphate => D-Glucosamine 6-phosphate. N-Acetyl-D-glucosamine 6-phosphate + H2O <=> D-Glucosamine 6-phosphate + Acetate (R02059, EC 3.5.1.25). Catalysed by N-acetylglucosamine-6-phosphate deacetylase: Dd703_1113.
  N-Acetyl-D-glucosamine => N-Acetyl-D-glucosamine 6-phosphate. Protein N(pi)-phospho-L-histidine + N-Acetyl-D-glucosamine <=> Protein histidine + N-Acetyl-D-glucosamine 6-phosphate (R05199, EC 2.7.1.193). Catalysed by sugar PTS system EIIA component: Dd703_3193; N-acetylglucosamine PTS system EIICBA or EIICB component: Dd703_1115.
  D-Glucosamine => D-Glucosamine 6-phosphate. ATP + D-Glucosamine <=> ADP + D-Glucosamine 6-phosphate (R01961, EC 2.7.1.8). Catalysed by glucosamine kinase: Dd703_0709, Dd703_0710.
  Chitobiose => N-Acetyl-D-glucosamine. Chitobiose + H2O <=> 2 N-Acetyl-D-glucosamine (R00022, EC 3.2.1.52). Catalysed by beta-N-acetylhexosaminidase: Dd703_1606.
  N-Acetylmuramic acid 6-phosphate <=> N-Acetyl-D-glucosamine 6-phosphate. (R)-Lactate + N-Acetyl-D-glucosamine 6-phosphate <=> N-Acetylmuramic acid 6-phosphate + H2O (R08555, EC 4.2.1.126). Catalysed by N-acetylmuramic acid 6-phosphate etherase: Dd703_2775.
  N-Acetylmuramate => N-Acetylmuramic acid 6-phosphate. N-Acetylmuramate + Protein N(pi)-phospho-L-histidine <=> N-Acetylmuramic acid 6-phosphate + Protein histidine (R08559, EC 2.7.1.192). Catalysed by sugar PTS system EIIA component: Dd703_3193.
  alpha-D-Glucose 6-phosphate <=> beta-D-Fructose 6-phosphate (R02740, EC 5.3.1.9). Catalysed by glucose-6-phosphate isomerase: Dd703_0463.
  alpha-D-Glucose 6-phosphate <=> D-Fructose 6-phosphate (R13199, EC 5.3.1.9). Catalysed by glucose-6-phosphate isomerase: Dd703_0463.
  D-Glucose 1-phosphate <=> ADP-glucose. ATP + D-Glucose 1-phosphate <=> Diphosphate + ADP-glucose (R00948, EC 2.7.7.27). Catalysed by glucose-1-phosphate adenylyltransferase: Dd703_0279.
  D-Glucose 1-phosphate => dTDP-glucose. dTTP + D-Glucose 1-phosphate <=> Diphosphate + dTDP-glucose (R02328, EC 2.7.7.24). Catalysed by glucose-1-phosphate thymidylyltransferase: Dd703_3286.
  UDP-L-arabinose <=> UDP-L-arabinofuranose (R09009, EC 5.4.99.9). Catalysed by UDP-galactopyranose mutase: Dd703_1556.
  D-Mannose => D-Mannose 6-phosphate. Protein N(pi)-phospho-L-histidine + D-Mannose <=> Protein histidine + D-Mannose 6-phosphate (R02630, EC 2.7.1.191). Catalysed by mannose PTS system EIIAB component: Dd703_2021; mannose PTS system EIIC component: Dd703_2022; mannose PTS system EIID component: Dd703_2023.
  D-Fructose => D-Fructose 6-phosphate. ATP + D-Fructose <=> ADP + D-Fructose 6-phosphate (R00760, EC 2.7.1.4). Catalysed by fructokinase: Dd703_0696, Dd703_2918, Dd703_3592.
  D-Glucose => alpha-D-Glucose 6-phosphate. Protein N(pi)-phospho-L-histidine + D-Glucose <=> Protein histidine + alpha-D-Glucose 6-phosphate (R02738, EC 2.7.1.199). Catalysed by sugar PTS system EIIA component: Dd703_3193; glucose PTS system EIICB or EIICBA component: Dd703_1595.

## Other genes on the map
  Dd703_2117: chitin synthase

This pathway is Amino sugar and nucleotide sugar metabolism - Musicola paradisiaca.
KEGG pathway dda00520
Class: Metabolism > Glycan biosynthesis and metabolism

## Modules complete in this genome
  UDP-Glc biosynthesis, Glc => UDP-Glc (M00549)
  UDP-Gal biosynthesis, Gal => UDP-Gal (M00554)
  UDP-GlcNAc biosynthesis, prokaryotes, Fru-6P => UDP-GlcNAc (M00909)
  UDP-MurNAc biosynthesis, Fru-6P => UDP-MurNAc (M00995)
  UDP-GlcA/GalA biosynthesis, UDP-Glc => UDP-GlcA => UDP-GalA (M00999)
  UDP-Galf biosynthesis, UDP-Glc => UDP-Galf (M01004)
  GDP-Man biosynthesis, Fru-6P => GDP-Man (M01000)
